Glycerolipid metabolism in Pseudomonas lurida
Subsystem of KBase model GCF_001708485.1, a genome-scale metabolic model of Pseudomonas lurida. It holds 3 reactions and 10 genes.
The model file names no subsystems; reactions are grouped by the subsystem or pathway that their identifiers have in BiGG, VMH, KEGG or MetaCyc, so a group may be only a fragment of its pathway.

reaction | equation | compartment | EC | gene rule | PMID
rxn00615_c0: ATP:glycerol 3-phosphotransferase | ATP + Glycerol <=> ADP + H+ + Glycerol-3-phosphate | cytosol | 2.7.1.30 | A7318_RS04980 and A7318_RS16295 | -
rxn00763_c0: Glycerol:NAD+ oxidoreductase | NAD + Glycerol <=> NADH + H+ + D-Glyceraldehyde | cytosol | 1.1.1.-, 1.1.1.1, 1.1.1.21 | A7318_RS06225 and A7318_RS24590 and A7318_RS17610 and A7318_RS10160 and A7318_RS20270 | -
rxn01286_c0: D-Glyceraldehyde:NAD+ oxidoreductase | H2O + NAD + D-Glyceraldehyde => NADH + 2 H+ + Glycerate | cytosol | 1.2.1.3 | A7318_RS26600 and A7318_RS24100 and A7318_RS25665 | -